23S rRNA modification in Chroococcidiopsis thermalis PCC 7203

Genome GCF_000317125.1 (Cyanobacteriota); 4 of 12 orthologous groups present.

- RlmL, 23S rRNA G2445 N2-methylase RlmL (COG0116; EC 2.1.1.173): CHRO_RS18895 (WP_199755880.1, 367 aa)
- RlmN, 23S rRNA A2503 and tRNA A37 adenine C2-methylase RlmN (COG0820; EC 2.1.1.192): CHRO_RS26010 (WP_015157215.1, 396 aa)
- RluA, 23S rRNA- or tRNA-specific pseudouridine synthase RluA (COG0564; EC 5.4.99.28;EC 5.4.99.29): CHRO_RS16665 (WP_015155403.1, 311 aa), CHRO_RS24515 (WP_219336013.1, 625 aa)
- MrnC, 23S rRNA maturation mini-RNase III (COG1939; EC 3.1.26.-): CHRO_RS19710 (WP_015155982.1, 169 aa)
Not found in this genome: RlmE (COG0293), RlmF (COG3129), RlmH (COG1576), RlmJ (COG2961), RlmK (COG1092), RlmM (COG2933), RlhA (COG0826), YhaM (COG3481)
